EMBL GEMs Cyclobacterium marinum DSM 745: Transport
Organism: Cyclobacterium marinum DSM 745
45 reactions and 31 genes.
The model file names no subsystems; reactions are grouped by the subsystem or pathway that their identifiers have in BiGG, VMH, KEGG or MetaCyc, so a group may be only a fragment of its pathway.

1. 2 Phosphoglycolate transport inout via proton symport (2PGLYCt6)
   H+ [extracellular space] + 2-Phosphoglycolate [extracellular space] ⇌ 2-Phosphoglycolate [cytosol] + H+ [cytosol]

2. Agmatine/putrescine antiporter (periplasm) (AGMPTRCtpp)
   Putrescine [cytosol] + Agmatine [periplasm] ⇌ Agmatine [cytosol] + Putrescine [periplasm]

3. L-arabinose transport via proton symport (ARBt2r)
   L-Arabinose [extracellular space] + H+ [extracellular space] ⇌ L-Arabinose [cytosol] + H+ [cytosol]
   Genes: WP_014022863.1

4. L aspartate reversible transport via proton symport (ASPt2r)
   L-Aspartate [extracellular space] + H+ [extracellular space] ⇌ L-Aspartate [cytosol] + H+ [cytosol]
   Genes: WP_014022533.1

5. Cadmium transport out via ABC system (CD2abc1), EC 3.6.3.46
   ATP [cytosol] + Cadmium [cytosol] + H2O [cytosol] → ADP [cytosol] + H+ [cytosol] + Phosphate [cytosol] + Cadmium [extracellular space]
   Genes: WP_014019879.1 or WP_014022486.1

6. Cadminum transport out via antiport (CD2t4)
   Cadmium [cytosol] + H+ [extracellular space] + Potassium [extracellular space] → H+ [cytosol] + Potassium [cytosol] + Cadmium [extracellular space]
   Genes: WP_041935341.1

7. Citrate transport in via Ni complex (CITt12)
   Citrate [extracellular space] + H+ [extracellular space] + Nickel [extracellular space] → Citrate [cytosol] + H+ [cytosol] + Nickel [cytosol]

8. Copper export via ATPase (Cut1), EC 3.6.3.4
   ATP [cytosol] + Cu2+ [cytosol] + H2O [cytosol] → ADP [cytosol] + H+ [cytosol] + Phosphate [cytosol] + Cu2+ [extracellular space]
   Genes: WP_014022509.1 or WP_014022513.1

9. Cytidine transport in via proton symport (CYTDt2)
   Cytidine [extracellular space] + H+ [extracellular space] → Cytidine [cytosol] + H+ [cytosol]
   Genes: WP_014018403.1

10. D-alanine transport via proton symport (DALAt2r)
   D-Alanine [extracellular space] + H+ [extracellular space] ⇌ D-Alanine [cytosol] + H+ [cytosol]
   Genes: WP_014021239.1 or WP_014021932.1

11. Dihydroxyacetone transport via facilitated diffusion (DHAt)
   Dihydroxyacetone [extracellular space] ⇌ Dihydroxyacetone [cytosol]

12. D-serine transport via proton symport (DSERt2)
   H+ [extracellular space] + D-Serine [extracellular space] ⇌ H+ [cytosol] + D-Serine [cytosol]
   Genes: WP_014021239.1

13. Ethanolamine transport inout via proton symport (ETHAt6)
   Ethanolamine [extracellular space] + H+ [extracellular space] → Ethanolamine [cytosol] + H+ [cytosol]
   Genes: WP_014022408.1

14. Iron (II) transport via ABC system (FE2abc)
   ATP [cytosol] + H2O [cytosol] + Fe2+ [extracellular space] → ADP [cytosol] + Fe2+ [cytosol] + H+ [cytosol] + Phosphate [cytosol]
   Genes: WP_014021385.1

15. Iron  III  dicitrate transport via ABC system (FEDCabc)
   ATP [cytosol] + H2O [cytosol] + 2 Citrate [extracellular space] + Fe3+ [extracellular space] → ADP [cytosol] + 2 Citrate [cytosol] + Fe3+ [cytosol] + H+ [cytosol] + Phosphate [cytosol]
   Genes: WP_014019828.1

16. D-fructose transport in via proton symport (periplasm) (FRUt3)
   D-Fructose [periplasm] + H+ [periplasm] → D-Fructose [cytosol] + H+ [cytosol]
   Genes: WP_014018965.1

17. Fumarate reversible transport via symport (FUMt2r)
   Fumarate [extracellular space] + H+ [extracellular space] ⇌ Fumarate [cytosol] + H+ [cytosol]

18. D-galactonate transport via proton symport, reversible (GALCTNt2r)
   D-Galactonate [extracellular space] + H+ [extracellular space] ⇌ D-Galactonate [cytosol] + H+ [cytosol]
   Genes: WP_014020383.1

19. D galactose transport in via proton symport (GALt2)
   D-Galactose [extracellular space] + H+ [extracellular space] → D-Galactose [cytosol] + H+ [cytosol]
   Genes: WP_014020100.1 or WP_014022863.1

20. Galactitol transport via PEP:Pyr PTS (GALTpts)
   Phosphoenolpyruvate [cytosol] + Galactitol [extracellular space] → Galactitol 1-phosphate [cytosol] + Pyruvate [cytosol]

21. D-galacturonate transport via proton symport, reversible (GALURt2r)
   D-Galacturonate [extracellular space] + H+ [extracellular space] ⇌ D-Galacturonate [cytosol] + H+ [cytosol]
   Genes: WP_014020383.1

22. D gluconate transport via proton symport (GLCNt2ir)
   H+ [extracellular space] + D Gluconate [extracellular space] → H+ [cytosol] + D Gluconate [cytosol]
   Genes: WP_014019363.1 or WP_014022395.1

23. D-gluconate transport via proton symport, reversible (GLCNt2r)
   D-Gluconate [extracellular space] + H+ [extracellular space] ⇌ D-Gluconate [cytosol] + H+ [cytosol]
   Genes: WP_014019363.1 or WP_014020290.1

24. D-glucuronate transport via proton symport, reversible (GLCURt2r)
   D-Glucuronate [extracellular space] + H+ [extracellular space] ⇌ D-Glucuronate [cytosol] + H+ [cytosol]
   Genes: WP_014020383.1

25. L glutamate transport via proton symport  reversible (GLUt2r)
   L-Glutamate [extracellular space] + H+ [extracellular space] ⇌ L-Glutamate [cytosol] + H+ [cytosol]
   Genes: WP_014022533.1 or WP_041934636.1

26. Na+/glutamate symport (GLUt4)
   L-Glutamate [extracellular space] + Sodium [extracellular space] → L-Glutamate [cytosol] + Sodium [cytosol]
   Genes: WP_041934636.1

27. Glycine betaine transport via proton symport, reversible (GLYBt2r)
   Glycine betaine [extracellular space] + H+ [extracellular space] ⇌ Glycine betaine [cytosol] + H+ [cytosol]
   Genes: WP_014019446.1

28. Glycerol transport via uniport (facilitated diffusion) (GLYCt1)
   Glycerol [extracellular space] → Glycerol [cytosol]
   Genes: WP_014020441.1

29. Hexadecanoate transport via proton symport (HDCAt2pp)
   H+ [periplasm] + Hexadecanoate (n-C16:0) [periplasm] → H+ [cytosol] + Hexadecanoate (n-C16:0) [cytosol]
   Genes: WP_014019875.1

30. Indoleacetaldehyde transport  extracellular (ID3ACALDt)
   Indole 3 acetaldehyde [cytosol] ⇌ Indole 3 acetaldehyde [extracellular space]

31. Inositol transport in via proton symport (INSTt2)
   H+ [extracellular space] + Myo-Inositol [extracellular space] ⇌ H+ [cytosol] + Myo-Inositol [cytosol]

32. Potassium transport via uniport (facilitated diffusion) (Kt1)
   Potassium [extracellular space] → Potassium [cytosol]
   Genes: WP_041934593.1

33. MALTHPabc
   ATP [cytosol] + H2O [cytosol] + Maltoheptaose [extracellular space] → ADP [cytosol] + H+ [cytosol] + Maltoheptaose [cytosol] + Phosphate [cytosol]

34. MAN1P transport inout via proton symport (MAN1Pt6)
   H+ [extracellular space] + D-Mannose 1-phosphate [extracellular space] ⇌ H+ [cytosol] + D-Mannose 1-phosphate [cytosol]

35. Magnesium transport in/out via permease (no H+) (MGt5)
   Magnesium [extracellular space] → Magnesium [cytosol]
   Genes: WP_014019093.1

36. Manganese transport in via proton symport (MNt2)
   H+ [extracellular space] + Mn2+ [extracellular space] → H+ [cytosol] + Mn2+ [cytosol]
   Genes: WP_014021364.1

37. Ammonia ireversible transport (periplasm) (NH4tpp_1)
   H+ [periplasm] + Ammonium [periplasm] → H+ [cytosol] + Ammonium [cytosol]
   Genes: WP_014020370.1 or WP_014020697.1

38. Phosphate transport in/out via three Na+ symporter (PIt7)
   3 Sodium [extracellular space] + Phosphate [extracellular space] → 3 Sodium [cytosol] + Phosphate [cytosol]
   Genes: WP_014019779.1

39. Raffinose transport in via proton symport (RAFFINt2)
   H+ [extracellular space] + Raffinose [extracellular space] → H+ [cytosol] + Raffinose [cytosol]

40. Sulfate transport in via proton symport (SO4t2)
   H+ [extracellular space] + Sulfate [extracellular space] → H+ [cytosol] + Sulfate [cytosol]
   Genes: WP_014018512.1 or WP_014018671.1

41. Spermidine transport via ABC system (SPMDabc), EC 3.6.3.31
   ATP [cytosol] + H2O [cytosol] + Spermidine [extracellular space] → ADP [cytosol] + H+ [cytosol] + Phosphate [cytosol] + Spermidine [cytosol]

42. Sulfur diffusion (St)
   Sulfur [extracellular space] ⇌ Sulfur [cytosol]
   Genes: none (spontaneous)

43. Thymidine transport in via proton symport (THMDt2)
   H+ [extracellular space] + Thymidine [extracellular space] → H+ [cytosol] + Thymidine [cytosol]
   Genes: WP_014018403.1

44. D-xylose transport in via proton symport (XYLt2)
   H+ [extracellular space] + D-Xylose [extracellular space] → H+ [cytosol] + D-Xylose [cytosol]
   Genes: WP_014018965.1 or WP_014022863.1

45. Zinc transport out via antiport (ZN2t4)
   Zinc [cytosol] + H+ [extracellular space] + Potassium [extracellular space] → H+ [cytosol] + Potassium [cytosol] + Zinc [extracellular space]
   Genes: WP_041935341.1

Genes: WP_014022863.1, WP_014022533.1, WP_014019879.1, WP_014022486.1, WP_041935341.1, WP_014022509.1, WP_014022513.1, WP_014018403.1, WP_014021239.1, WP_014021932.1, WP_014022408.1, WP_014021385.1, WP_014019828.1, WP_014018965.1, WP_014020383.1, WP_014020100.1, WP_014019363.1, WP_014022395.1, WP_014020290.1, WP_041934636.1, WP_014019446.1, WP_014020441.1, WP_014019875.1, WP_041934593.1, WP_014019093.1, WP_014021364.1, WP_014020370.1, WP_014020697.1, WP_014019779.1, WP_014018512.1, WP_014018671.1